Lysine biosynthesis in Temperatibacter marinus NBRC 110045

Genome GCF_031598375.1 (Alphaproteobacteria); 10 of 12 orthologous groups present.

- MetL1, Aspartate kinase (COG0527; EC 2.7.2.4): QGN29_RS07335 (WP_310797202.1, 411 aa)
- Asd, Aspartate-semialdehyde dehydrogenase (COG0136; EC 1.2.1.11): QGN29_RS09770 (WP_310797667.1, 339 aa)
- DapA, 4-hydroxy-tetrahydrodipicolinate synthase (COG0329; EC 4.3.3.7): QGN29_RS05640 (WP_310799718.1, 315 aa), QGN29_RS12900 (WP_310798279.1, 296 aa)
- DapB, 4-hydroxy-tetrahydrodipicolinate reductase (COG0289; EC 1.17.1.8): QGN29_RS04455 (WP_310799477.1, 264 aa)
- DapD, Tetrahydrodipicolinate N-succinyltransferase (COG2171; EC 2.3.1.117): QGN29_RS03430 (WP_310799274.1, 281 aa)
- AbgB, N-acetyldiaminopimelate deacetylase (COG1473; EC 3.5.1.47): QGN29_RS04685 (WP_310799523.1, 447 aa)
- DapF, Diaminopimelate epimerase (COG0253; EC 5.1.1.7): QGN29_RS08165 (WP_310800025.1, 270 aa)
- LysA, Diaminopimelate decarboxylase (COG0019; EC 4.1.1.20): QGN29_RS06385 (WP_310799865.1, 424 aa)
- LysX, LysW-2-aminoadipate ligase (COG0189; EC 6.3.2.43): QGN29_RS03570 (WP_310799302.1, 701 aa), QGN29_RS04555 (WP_310799497.1, 313 aa)
- Saccharopine reductase, EC 1.5.1.10 (COG1748): QGN29_RS08785 (WP_310797482.1, 371 aa)
Not found in this genome: ARO8 (COG1167), Lys2b (COG3320)
